Organism: Trichechus manatus latirostris. Proteins placed by automatic annotation (unreviewed entries).

Other members. Genes: UBA3 (A0A2Y9DDS7), NAE1 (A0A2Y9QL42)

Pathway: protein neddylation (protein modification) in Trichechus manatus latirostris.
